Organism: Acidiphilium rubrum. Proteins placed by automatic annotation (unreviewed entries).

Sub-pathway: (S)-dihydroorotate from bicarbonate
Step 1 of 3: carbamoyl-phosphate synthase (glutamine-hydrolyzing) (EC 6.3.5.5); glutaminase (EC 3.5.1.2). Genes: carA (SAMN05421828_11817, A0A8G2FHD9)
  hydrogencarbonate + L-glutamine + 2 ATP + H2O = carbamoyl phosphate + L-glutamate + 2 ADP + phosphate + 2 H(+) [RHEA:18633]
  L-glutamine + H2O = L-glutamate + NH4(+) [RHEA:15889]
Step 1 of 3: carbamoyl-phosphate synthase (glutamine-hydrolyzing) (EC 6.3.5.5); carbamoyl-phosphate synthase (ammonia) (EC 6.3.4.16). Genes: carB (SAMN05421828_11819, A0A8G2CM73)
  hydrogencarbonate + L-glutamine + 2 ATP + H2O = carbamoyl phosphate + L-glutamate + 2 ADP + phosphate + 2 H(+) [RHEA:18633]
  hydrogencarbonate + NH4(+) + 2 ATP = carbamoyl phosphate + 2 ADP + phosphate + 2 H(+) [RHEA:18029]
Step 2 of 3: aspartate carbamoyltransferase (EC 2.1.3.2). Genes: pyrB (SAMN05421828_11844, A0A8G2FH10)
  carbamoyl phosphate + L-aspartate = N-carbamoyl-L-aspartate + phosphate + H(+) [RHEA:20013]

Sub-pathway: orotate from (S)-dihydroorotate (quinone route)
Step 1 of 1: dihydroorotate dehydrogenase (quinone) (EC 1.3.5.2). Genes: SAMN05421828_12112 (A0A8G2FLL6)
  (S)-dihydroorotate + a quinone = orotate + a quinol [RHEA:30187]

Sub-pathway: UMP from orotate
Step 1 of 2: orotate phosphoribosyltransferase (EC 2.4.2.10). Genes: pyrE (SAMN05421828_11537, A0A8G2FH67)
  orotidine 5'-phosphate + diphosphate = orotate + 5-phospho-alpha-D-ribose 1-diphosphate [RHEA:10380]
Step 2 of 2: orotidine-5'-phosphate decarboxylase (EC 4.1.1.23). Genes: pyrF (SAMN05421828_11670, A0A8G2FEV2)
  orotidine 5'-phosphate + H(+) = UMP + CO2 [RHEA:11596]

Pathway: UMP biosynthesis via de novo pathway (pyrimidine metabolism) in Acidiphilium rubrum.
